A KEGG organism pathway
Organism: Candidatus Bipolaricaulis sibiricus (Prokaryotes > Bacteria > Bacteria incertae sedis > Bipolaricaulis)
Derived from the reference map by orthology, which does not show that the pathway is active here.

Reaction sequence 1 (genes listed for only part of it):
1) D-Glyceraldehyde 3-phosphate + Pyruvate <=> 1-Deoxy-D-xylulose 5-phosphate. Reaction R05636. No gene is listed for this step.
2) 1-Deoxy-D-xylulose 5-phosphate => 2-C-Methyl-D-erythritol 4-phosphate. 2-C-Methyl-D-erythritol 4-phosphate + NADP+ <=> 1-Deoxy-D-xylulose 5-phosphate + NADPH + H+ (R05688, EC 1.1.1.267). Catalysed by 1-deoxy-D-xylulose-5-phosphate reductoisomerase: BIP78_1146.
3) 2-C-Methyl-D-erythritol 4-phosphate => 4-(Cytidine 5'-diphospho)-2-C-methyl-D-erythritol. Reaction R05633. No gene is listed for this step.
4) 4-(Cytidine 5'-diphospho)-2-C-methyl-D-erythritol => 2-Phospho-4-(cytidine 5'-diphospho)-2-C-methyl-D-erythritol. 4-(Cytidine 5'-diphospho)-2-C-methyl-D-erythritol + ATP <=> 2-Phospho-4-(cytidine 5'-diphospho)-2-C-methyl-D-erythritol + ADP (R05634, EC 2.7.1.148). Catalysed by 4-diphosphocytidyl-2-C-methyl-D-erythritol kinase: BIP78_0614.
5) 2-Phospho-4-(cytidine 5'-diphospho)-2-C-methyl-D-erythritol => 2-C-Methyl-D-erythritol 2,4-cyclodiphosphate. 2-Phospho-4-(cytidine 5'-diphospho)-2-C-methyl-D-erythritol <=> 2-C-Methyl-D-erythritol 2,4-cyclodiphosphate + CMP (R05637, EC 4.6.1.12). Catalysed by 2-C-methyl-D-erythritol 2,4-cyclodiphosphate synthase: BIP78_1242.
6) 2-C-Methyl-D-erythritol 2,4-cyclodiphosphate => 1-Hydroxy-2-methyl-2-butenyl 4-diphosphate. 2-C-Methyl-D-erythritol 2,4-cyclodiphosphate + 2 Reduced ferredoxin <=> 1-Hydroxy-2-methyl-2-butenyl 4-diphosphate + H2O + 2 Oxidized ferredoxin (R08689, EC 1.17.7.1). Catalysed by (E)-4-hydroxy-3-methylbut-2-enyl-diphosphate synthase: BIP78_1403. Alternatively: 1-Hydroxy-2-methyl-2-butenyl 4-diphosphate + H2O + Oxidized flavodoxin <=> 2-C-Methyl-D-erythritol 2,4-cyclodiphosphate + Reduced flavodoxin (R10859, EC 1.17.7.3). Catalysed by (E)-4-hydroxy-3-methylbut-2-enyl-diphosphate synthase: BIP78_1403.
7) 1-Hydroxy-2-methyl-2-butenyl 4-diphosphate => Isopentenyl diphosphate. 1-Hydroxy-2-methyl-2-butenyl 4-diphosphate + 2 Reduced ferredoxin + 2 H+ <=> Isopentenyl diphosphate + 2 Oxidized ferredoxin + H2O (R05884, EC 1.17.7.4). Catalysed by 4-hydroxy-3-methylbut-2-en-1-yl diphosphate reductase: BIP78_1401.
8) Isopentenyl diphosphate <=> Dimethylallyl diphosphate. Reaction R01123. No gene is listed for this step.

Reaction sequence 2:
1) Dimethylallyl diphosphate + Isopentenyl diphosphate => Geranyl diphosphate. Dimethylallyl diphosphate + Isopentenyl diphosphate <=> Diphosphate + Geranyl diphosphate (R01658, EC 2.5.1.1). Catalysed by geranylgeranyl diphosphate synthase, type I: BIP78_1406.
2) Geranyl diphosphate + Isopentenyl diphosphate => trans,trans-Farnesyl diphosphate. Geranyl diphosphate + Isopentenyl diphosphate <=> Diphosphate + trans,trans-Farnesyl diphosphate (R02003, EC 2.5.1.10). Catalysed by geranylgeranyl diphosphate synthase, type I: BIP78_1406.
3) trans,trans-Farnesyl diphosphate + Isopentenyl diphosphate => Geranylgeranyl diphosphate. trans,trans-Farnesyl diphosphate + Isopentenyl diphosphate <=> Diphosphate + Geranylgeranyl diphosphate (R02061, EC 2.5.1.29). Catalysed by geranylgeranyl diphosphate synthase, type I: BIP78_1406.

Further reactions:
  Acetyl-CoA <=> Acetoacetyl-CoA. 2 Acetyl-CoA <=> CoA + Acetoacetyl-CoA (R00238, EC 2.3.1.9). Catalysed by acetyl-CoA C-acetyltransferase: BIP78_0843.
  1-Hydroxy-2-methyl-2-butenyl 4-diphosphate => Dimethylallyl diphosphate. Dimethylallyl diphosphate + 2 Oxidized ferredoxin + H2O <=> 1-Hydroxy-2-methyl-2-butenyl 4-diphosphate + 2 Reduced ferredoxin + 2 H+ (R08210, EC 1.17.7.4). Catalysed by 4-hydroxy-3-methylbut-2-en-1-yl diphosphate reductase: BIP78_1401.
  trans,trans-Farnesyl diphosphate => di-trans,poly-cis-Undecaprenyl diphosphate. trans,trans-Farnesyl diphosphate + 8 Isopentenyl diphosphate <=> di-trans,poly-cis-Undecaprenyl diphosphate + 8 Diphosphate (R06447, EC 2.5.1.31). Catalysed by undecaprenyl diphosphate synthase: BIP78_0709.

The pathway described above: Terpenoid backbone biosynthesis - Candidatus Bipolaricaulis sibiricus
KEGG pathway bih00900
Class: Metabolism > Metabolism of terpenoids and polyketides

Terpenoids, also known as isoprenoids, are a large class of natural products consisting of isoprene (C5) units. There are two biosynthetic pathways, the mevalonate pathway and the non-mevalonate pathway or the MEP/DOXP pathway, for the terpenoid building blocks: isopentenyl diphosphate (IPP) and dimethylallyl diphosphate (DMAPP). The action of prenyltransferases then generates higher-order building blocks: geranyl diphosphate (GPP), farsenyl diphosphate (FPP), and geranylgeranyl diphosphate (GGPP), which are the precursors of monoterpenoids (C10), sesquiterpenoids (C15), and diterpenoids (C20), respectively. Condensation of these building blocks gives rise to the precursors of sterols (C30) and carotenoids (C40). The MEP/DOXP pathway is absent in higher animals and fungi, but in green plants the MEP/DOXP and mevalonate pathways co-exist in separate cellular compartments. The MEP/DOXP pathway, operating in the plastids, is responsible for the formation of essential oil monoterpenes and linalyl acetate, some sesquiterpenes, diterpenes, and carotenoids and phytol. The mevalonate pathway, operating in the cytosol, gives rise to triterpenes, sterols, and most sesquiterpenes.
